AGFG2: predicted functional interactions
Reactome functional interaction network. Organism: Homo sapiens.

AGFG2 has a predicted functional interaction (classifier score) with AGFG1 (0.92).